# Solute transport > channels > CorA family

Organism: Galdieria sulphuraria
Source: MapMan bin assignment (Mercator4 X4, Ensembl Plants 39)

Solute transport > channels > CorA family > MRS/MGT metal cation transporter (3):
- Gasu_50170 (metal ion (Mn2+/Co2+) transporter, MIT family)
- Gasu_03100 (metal ion (Mn2+/Co2+) transporter, MIT family)
- Gasu_34270 (magnesium transporter CorA-like family protein (MRS2-7))

Identifier: 24.3.3
Parent bin: Solute transport > channels
Child terms with annotated genes: Solute transport > channels > CorA family > MRS/MGT metal cation transporter (3)
